A KEGG organism pathway
Organism: Streptomyces alfalfae (Prokaryotes > Bacteria > Actinomycetota > Streptomyces)
The steps and any description are KEGG's general ones. This genome's genes are matched to them by orthology.

[Reaction sequence 1 (genes listed for only part of it)]
(1) D-Glucose 1-phosphate => ADP-glucose. ATP + D-Glucose 1-phosphate <=> Diphosphate + ADP-glucose (R00948, EC 2.7.7.27). Catalysed by glucose-1-phosphate adenylyltransferase: A7J05_04330.
(2) ADP-glucose => Amylose. Reaction R02421. No gene is listed for this step.
(3) Amylose <=> Starch (R02110, EC 2.4.1.18). Catalysed by 1,4-alpha-glucan branching enzyme: A7J05_11630, A7J05_31410.
(4) Starch => Maltodextrin. Starch + n H2O <=> (n+1) Maltodextrin (R11261, EC 3.2.1.68). Catalysed by isoamylase: A7J05_08580, A7J05_11565, A7J05_31385.
(5) Maltodextrin <=> 1-alpha-D-[(1->4)-alpha-D-Glucosyl](n-1)-alpha-D-glucopyranoside (R01824, EC 5.4.99.15). Catalysed by (1->4)-alpha-D-glucan 1-alpha-D-glucosylmutase: A7J05_08585.
(6) 1-alpha-D-[(1->4)-alpha-D-Glucosyl](n-1)-alpha-D-glucopyranoside => alpha,alpha-Trehalose. 1-alpha-D-[(1->4)-alpha-D-Glucosyl](n-1)-alpha-D-glucopyranoside + H2O <=> alpha,alpha-Trehalose + Maltodextrin (R11256, EC 3.2.1.141). Catalysed by maltooligosyltrehalose trehalohydrolase: A7J05_08595.

[Further reactions]
D-Glucose 1-phosphate => UDP-glucose. UTP + D-Glucose 1-phosphate <=> Diphosphate + UDP-glucose (R00289, EC 2.7.7.9). Catalysed by UTP--glucose-1-phosphate uridylyltransferase: A7J05_04390, A7J05_20735.
Starch => D-Glucose 1-phosphate. Starch + Orthophosphate <=> Amylose + D-Glucose 1-phosphate (R02111, EC 2.4.1.1). Catalysed by glycogen phosphorylase: A7J05_11600; 4-alpha-glucanotransferase: A7J05_03490, A7J05_23765.
D-Glucose 1-phosphate => CDP-glucose. CTP + D-Glucose 1-phosphate <=> Diphosphate + CDP-glucose (R00956, EC 2.7.7.33). Catalysed by glucose-1-phosphate cytidylyltransferase: A7J05_09370.
D-Glucose => D-Glucose 6-phosphate. ATP + D-Glucose <=> ADP + D-Glucose 6-phosphate (R00299, EC 2.7.1.2). Catalysed by glucokinase: A7J05_07600, A7J05_19630, A7J05_26245.
D-Glucose 6-phosphate <=> D-Fructose 6-phosphate (R00771, EC 5.3.1.9). Catalysed by glucose-6-phosphate isomerase: A7J05_27270.
UDP-glucose + D-Glucose 6-phosphate => alpha,alpha'-Trehalose 6-phosphate. UDP-glucose + alpha-D-Glucose 6-phosphate <=> UDP + alpha,alpha'-Trehalose 6-phosphate (R02737, EC 2.4.1.15). Catalysed by trehalose 6-phosphate synthase: A7J05_19655.
alpha,alpha'-Trehalose 6-phosphate => alpha,alpha-Trehalose. alpha,alpha'-Trehalose 6-phosphate + H2O <=> alpha,alpha-Trehalose + Orthophosphate (R02778, EC 3.1.3.12). Catalysed by trehalose 6-phosphate phosphatase: A7J05_19650.
alpha,alpha-Trehalose => alpha,alpha'-Trehalose 6-phosphate. alpha,alpha-Trehalose + Protein N(pi)-phospho-L-histidine <=> alpha,alpha'-Trehalose 6-phosphate + Protein histidine (R02780, EC 2.7.1.201). Catalysed by sugar PTS system EIIA component: A7J05_30110.
D-Glucose 1-phosphate + ADP-glucose => alpha-Maltose 1-phosphate. ADP-glucose + D-Glucose 1-phosphate <=> ADP + alpha-Maltose 1-phosphate (R11530, EC 2.4.1.342). Catalysed by alpha-maltose-1-phosphate synthase: A7J05_04335.
alpha-Maltose 1-phosphate => Amylose. alpha-Maltose 1-phosphate + Amylose(n) <=> Orthophosphate + Amylose(n+2) (R09994, EC 2.4.99.16). Catalysed by starch synthase (maltosyl-transferring): A7J05_11615, A7J05_31395.
Cellulose => Cellobiose. Cellulose + H2O <=> Cellulose + Cellobiose (R02886, EC 3.2.1.91). Catalysed by cellulose 1,4-beta-cellobiosidase: A7J05_35935.
Cellobiose => D-Glucose. Cellobiose + H2O <=> 2 D-Glucose (R00306, EC 3.2.1.21). Catalysed by beta-glucosidase: A7J05_04520, A7J05_06370; beta-glucosidase: A7J05_22875, A7J05_24415.
6-Phospho-beta-D-glucosyl-(1,4)-D-glucose => D-Glucose 6-phosphate + D-Glucose. 6-Phospho-beta-D-glucosyl-(1,4)-D-glucose + H2O <=> D-Glucose + D-Glucose 6-phosphate (R00839, EC 3.2.1.86). Catalysed by 6-phospho-beta-glucosidase: A7J05_05600, A7J05_23720.
Cellulose => Cellodextrin. Cellulose + H2O <=> Cellulose + Cellodextrin (R11307, EC 3.2.1.4). Catalysed by endoglucanase: A7J05_06405, A7J05_11785, A7J05_22640, A7J05_27005.
Cellodextrin => Cellobiose + D-Glucose. Cellodextrin + (n-2) H2O <=> (n-2) D-Glucose + Cellobiose (R02887, EC 3.2.1.21). Catalysed by beta-glucosidase: A7J05_04520, A7J05_06370; beta-glucosidase: A7J05_22875, A7J05_24415.
Cellodextrin <=> Cellobiose (R11308, EC 3.2.1.4, 3.2.1.91). Catalysed by endoglucanase: A7J05_06405, A7J05_11785, A7J05_22640, A7J05_27005; cellulose 1,4-beta-cellobiosidase: A7J05_35935.
Starch <=> Dextrin + Maltose (R02112, EC 3.2.1.1). Catalysed by alpha-amylase: A7J05_03405, A7J05_03520; maltose alpha-D-glucosyltransferase / alpha-amylase: A7J05_11620, A7J05_31400.
Maltose => D-Glucose. Maltose + H2O <=> 2 D-Glucose (R00028, EC 3.2.1.20). Catalysed by alpha-glucosidase: A7J05_03415, A7J05_25770, A7J05_30090.
Maltose <=> alpha,alpha-Trehalose (R01557, EC 5.4.99.16). Catalysed by maltose alpha-D-glucosyltransferase / alpha-amylase: A7J05_11620, A7J05_31400.
Maltose => Maltose 6'-phosphate. Protein N(pi)-phospho-L-histidine + Maltose <=> Protein histidine + Maltose 6'-phosphate (R04111, EC 2.7.1.208). Catalysed by sugar PTS system EIIA component: A7J05_30110; maltose/glucose PTS system EIICB component: A7J05_32820.
Maltose => D-Glucose + Amylose. Amylose + n D-Glucose <=> n Maltose (R05196, EC 2.4.1.25). Catalysed by 4-alpha-glucanotransferase: A7J05_03490, A7J05_23765.
Maltose => alpha-Maltose 1-phosphate. ATP + Maltose <=> ADP + alpha-Maltose 1-phosphate (R09945, EC 2.7.1.175). Catalysed by maltokinase: A7J05_11625, A7J05_31405.
Maltodextrin => Maltose. Maltodextrin + H2O <=> Maltose (R11262, EC 3.2.1.1). Catalysed by alpha-amylase: A7J05_03405, A7J05_03520; maltose alpha-D-glucosyltransferase / alpha-amylase: A7J05_11620, A7J05_31400.
Sucrose => D-Glucose + D-Fructose. Sucrose + H2O <=> D-Fructose + D-Glucose (R00801, EC 3.2.1.20). Catalysed by alpha-glucosidase: A7J05_03415, A7J05_25770, A7J05_30090.
D-Fructose => D-Fructose 6-phosphate. ATP + D-Fructose <=> ADP + D-Fructose 6-phosphate (R00760, EC 2.7.1.4). Catalysed by fructokinase: A7J05_27195.
beta-D-Glucoside => D-Glucose. beta-D-Glucoside + H2O <=> D-Glucose + ROH (R03527, EC 3.2.1.21). Catalysed by beta-glucosidase: A7J05_04520, A7J05_06370; beta-glucosidase: A7J05_22875, A7J05_24415.

[Compounds on the reference map, across all species]
UDP-glucose; D-Glucose; D-Fructose 6-phosphate; Sucrose; D-Glucose 6-phosphate; D-Fructose; D-Glucose 1-phosphate; Cellobiose; Maltose; Isomaltose; Starch; Dextran; GDP-glucose; ADP-glucose; CDP-glucose; beta-D-Glucose 1-phosphate; alpha,alpha'-Trehalose 6-phosphate; Amylose; Dextrin; Cellulose; beta-D-Glucoside; 1,3-beta-D-Glucan; Cyclomaltodextrin; alpha,alpha-Trehalose; alpha-D-Glucose 1,6-bisphosphate; Levanbiose; Cellodextrin; Maltodextrin; Sucrose 6'-phosphate; Maltose 6'-phosphate; (2,1-beta-D-Fructosyl)n; 6-Phospho-beta-D-glucosyl-(1,4)-D-glucose; 3-Ketosucrose; Levan; 1-alpha-D-[(1->4)-alpha-D-Glucosyl](n-1)-alpha-D-glucopyranoside; Sucrose 6-phosphate; alpha-Maltose 1-phosphate

The pathway described above: Starch and sucrose metabolism - Streptomyces alfalfae
KEGG pathway ssia00500
Class: Metabolism > Carbohydrate metabolism

[Related pathways]
Glycolysis / Gluconeogenesis; Mycolic acid biosynthesis; Amino sugar and nucleotide sugar metabolism
